Myg1
Organism: Rattus norvegicus (translated from human by orthology)
Evidence: text mining, prediction, high-throughput screens or automatic expansion of pathway diagrams; not curated as such by hand
Identifier: Q641W2
Protein name: MYG1 exonuclease

Text-mined or predicted regulation:
- Transcription factors without a cited paper, each regulates transcription of Myg1: A6JL60 [ENCODE-proximal]; Ets1, Hnf4a, Spi1, Tfap2c [PAZAR, DoRothEA confidence D]; Fos [JASPAR, PAZAR, DoRothEA confidence C]